Organism: Streptomyces klenkii. Proteins placed by automatic annotation (unreviewed entries).

Member: 5-amino-6-(D-ribitylamino)uracil--L-tyrosine 4-hydroxyphenyl transferase (EC 2.5.1.147); 7,8-didemethyl-8-hydroxy-5-deazariboflavin synthase (EC 4.3.1.32). Genes: D7231_19005 (A0A3B0BG34)
  5-amino-6-(D-ribitylamino)uracil + L-tyrosine + S-adenosyl-L-methionine = 5-amino-5-(4-hydroxybenzyl)-6-(D-ribitylimino)-5,6-dihydrouracil + 2-iminoacetate + 5'-deoxyadenosine + L-methionine + H(+) [RHEA:55200]
  5-amino-5-(4-hydroxybenzyl)-6-(D-ribitylimino)-5,6-dihydrouracil + S-adenosyl-L-methionine = 7,8-didemethyl-8-hydroxy-5-deazariboflavin + 5'-deoxyadenosine + L-methionine + NH4(+) + H(+) [RHEA:55204]

Pathway: coenzyme F0 biosynthesis (cofactor biosynthesis) in Streptomyces klenkii.
